A KEGG organism pathway
Organism: Paracoccus ferrooxidans (Prokaryotes > Bacteria > Alphaproteobacteria > Paracoccus)
The steps and any description are KEGG's general ones. This genome's genes are matched to them by orthology.

[Reaction sequence 1]
1. L-Serine => O-Acetyl-L-serine. L-Serine + Acetyl-CoA <=> O-Acetyl-L-serine + CoA (R00586, EC 2.3.1.30). Catalysed by serine O-acetyltransferase: cysE (E3U26_17740), E3U26_21240.
2. O-Acetyl-L-serine + Hydrogen sulfide => L-Cysteine. O-Acetyl-L-serine + Hydrogen sulfide <=> L-Cysteine + Acetate (R00897, EC 2.5.1.47). Catalysed by cysteine synthase: E3U26_07370, E3U26_19160.

[Reaction sequence 2]
1. Sulfate <=> Adenylyl sulfate. ATP + Sulfate <=> Diphosphate + Adenylyl sulfate (R00529, EC 2.7.7.4). Catalysed by bifunctional enzyme CysN/CysC: cysN (E3U26_22930); sulfate adenylyltransferase subunit 2: cysD (E3U26_22925).
2. Adenylyl sulfate => 3'-Phosphoadenylyl sulfate. ATP + Adenylyl sulfate <=> ADP + 3'-Phosphoadenylyl sulfate (R00509, EC 2.7.1.25). Catalysed by bifunctional enzyme CysN/CysC: cysN.
3. 3'-Phosphoadenylyl sulfate => Sulfite. Thioredoxin + 3'-Phosphoadenylyl sulfate <=> Thioredoxin disulfide + Sulfite + Adenosine 3',5'-bisphosphate (R02021, EC 1.8.4.8). Catalysed by phosphoadenosine phosphosulfate reductase: E3U26_10900.
4. Sulfite <=> Hydrogen sulfide. Hydrogen sulfide + 3 NADP+ + 3 H2O <=> Sulfite + 3 NADPH + 3 H+ (R00858, EC 1.8.1.2). Catalysed by sulfite reductase (NADPH) hemoprotein beta-component: E3U26_10895.

[Reaction sequence 3 (genes listed for only part of it)]
1. S,S-Dimethyl-beta-propiothetin => 3-(Methylthio)propanoate. Reaction R10333. No gene is listed for this step.
2. 3-(Methylthio)propanoate => 3-(Methylthio)propanoyl-CoA. ATP + 3-(Methylthio)propanoate + CoA <=> AMP + Diphosphate + 3-(Methylthio)propanoyl-CoA (R10820, EC 6.2.1.44). Catalysed by 3-(methylthio)propionyl---CoA ligase: E3U26_14175.
3. 3-(Methylthio)propanoyl-CoA => 3-(Methylthio)acryloyl-CoA. 3-(Methylthio)propanoyl-CoA + Acceptor <=> 3-(Methylthio)acryloyl-CoA + Reduced acceptor (R11130, EC 1.3.99.41). Catalysed by 3-(methylsulfanyl)propanoyl-CoA dehydrogenase: E3U26_06750, E3U26_17825.
4. 3-(Methylthio)acryloyl-CoA => Methanethiol + Acetaldehyde. 3-(Methylthio)acryloyl-CoA + 2 H2O <=> Acetaldehyde + Methanethiol + CoA + CO2 (R10936, EC 4.2.1.155). Catalysed by (methylthio)acryloyl-CoA hydratase: E3U26_09575.

[Further reactions]
  Thiosulfate => Sulfate. Thiosulfate + 5 H2O + 8 Ferricytochrome c <=> 2 Sulfate + 8 Ferrocytochrome c + 10 H+ (R10151). Catalysed by L-cysteine S-thiosulfotransferase: soxA (E3U26_22145); L-cysteine S-thiosulfotransferase: soxX (E3U26_22130); S-sulfosulfanyl-L-cysteine sulfohydrolase: soxB (E3U26_22150); sulfane dehydrogenase subunit SoxC: soxC (E3U26_13695), soxC (E3U26_22155); sulfur-oxidizing protein SoxZ: soxZ (E3U26_22140); S-disulfanyl-L-cysteine oxidoreductase SoxD: E3U26_13700, E3U26_22160.
  Hydrogen sulfide => Sulfur. Hydrogen sulfide + 2 Ferricytochrome c <=> Sulfur + 2 Ferrocytochrome c + 2 H+ (R09499, EC 1.8.2.3). Catalysed by sulfide dehydrogenase [flavocytochrome c] flavoprotein chain: E3U26_22170.
  3'-Phosphoadenylyl sulfate => Adenylyl sulfate. 3'-Phosphoadenylyl sulfate + H2O <=> Adenylyl sulfate + Orthophosphate (R00508, EC 3.1.3.7). Catalysed by 3'(2'), 5'-bisphosphate nucleotidase: E3U26_05930.
  O-Succinyl-L-homoserine + Hydrogen sulfide => Succinate + L-Homocysteine. O-Succinyl-L-homoserine + Hydrogen sulfide <=> L-Homocysteine + Succinate (R01288, EC 2.5.1.-). Catalysed by O-succinylhomoserine sulfhydrylase: metZ (E3U26_19700).
  Hydrogen sulfide => Polysulfide. n Hydrogen sulfide + n Quinone <=> Polysulfide + n Hydroquinone (R10152, EC 1.8.5.4). Catalysed by sulfide:quinone oxidoreductase: E3U26_15235.
  Thiosulfate => Sulfite. Thiosulfate + Cyanide ion <=> Sulfite + Thiocyanate (R01931, EC 2.8.1.1). Catalysed by thiosulfate/3-mercaptopyruvate sulfurtransferase: sseA (E3U26_10770).
  L-Homoserine => O-Succinyl-L-homoserine. Succinyl-CoA + L-Homoserine <=> CoA + O-Succinyl-L-homoserine (R01777, EC 2.3.1.46). Catalysed by homoserine O-succinyltransferase/O-acetyltransferase: E3U26_23950.
  Alkanesulfonate => Sulfite. Alkanesulfonate + Reduced FMN + Oxygen <=> Aldehyde + FMN + Sulfite + H2O (R07210, EC 1.14.14.5). Catalysed by FMN reductase: E3U26_00390; alkanesulfonate monooxygenase: ssuD (E3U26_00400).
  Methanesulfonic acid => Sulfite. Methanesulfonic acid + Reduced FMN + Oxygen <=> FMN + Sulfite + H2O + Formaldehyde (R10206, EC 1.14.14.34, 1.14.14.5). Catalysed by FMN reductase: E3U26_00390; alkanesulfonate monooxygenase: ssuD.

[Other genes on the map]
  E3U26_01420: sulfate/molybdate ABC transporter ATP-binding protein [K02045; EC 7.3.2.3]
  cysA (E3U26_19495): sulfate ABC transporter ATP-binding protein [K02045; EC 7.3.2.3]
  cysT (E3U26_01410): sulfate ABC transporter permease subunit CysT [K02046]
  cysT (E3U26_19485): sulfate ABC transporter permease subunit CysT [K02046]
  cysW (E3U26_01405): sulfate ABC transporter permease subunit CysW [K02047]
  cysW (E3U26_19490): sulfate ABC transporter permease subunit CysW [K02047]
  E3U26_01415: sulfate ABC transporter substrate-binding protein [K02048]
  E3U26_18075: ATP-binding cassette domain-containing protein [K10831; EC 7.6.2.7]
  tauA (E3U26_18070): taurine ABC transporter substrate-binding protein [K15551]
  E3U26_18080: ABC transporter permease subunit [K15552]
  E3U26_00385: aliphatic sulfonate ABC transporter substrate-binding protein [K15553]
  E3U26_02555: transporter substrate-binding domain-containing protein [K15553]
  E3U26_14760: nitrate ABC transporter substrate-binding protein [K15553]
  E3U26_00380: ABC transporter permease subunit [K15554]
  E3U26_02560: ABC transporter permease [K15554]
  E3U26_14630: ABC transporter permease [K15554]
  E3U26_00375: ABC transporter ATP-binding protein [K15555; EC 7.6.2.14]
  E3U26_02565: ABC transporter ATP-binding protein [K15555; EC 7.6.2.14]
  E3U26_14635: ABC transporter ATP-binding protein [K15555; EC 7.6.2.14]
  E3U26_19480: sulfate ABC transporter substrate-binding protein [K23163]

Name of this pathway: Sulfur metabolism - Paracoccus ferrooxidans
KEGG pathway pfeo00920
Class: Metabolism > Energy metabolism

[Modules complete in this genome]
  Cysteine biosynthesis, serine => cysteine (M00021)
  Sulfur oxidation, SOX system, thiosulfate => sulfate (M00595)
